Organism: Eragrostis curvula
Source: MapMan bin assignment (PLAZA 5.0)

Genes assigned to this bin (3):
- EJB05_15002
- EJB05_42367
- EJB05_42380

MapMan bin: Protein translocation > endoplasmic reticulum > co-translational insertion system > accessory component TPR7
Identifier: 23.3.1.6
Parent bin: Protein translocation > endoplasmic reticulum > co-translational insertion system
